A KEGG organism pathway
Organism: Sinorhizobium chiapasense (Prokaryotes > Bacteria > Alphaproteobacteria > Sinorhizobium)
Projected from a reference pathway through KEGG orthologs, so not all of it need apply to this organism.

## Reactions
* Palmitoyl-CoA => Hexadecanoic acid. Palmitoyl-CoA + H2O <=> CoA + Hexadecanoic acid (R01274, EC 3.1.2.2, 3.1.2.20, 3.1.2.-). Catalysed by acyl-CoA thioesterase I: RB548_17935; acyl-CoA thioesterase II: tesB (RB548_17735); acyl-CoA thioesterase: RB548_08705.

Name of this pathway: Biosynthesis of unsaturated fatty acids - Sinorhizobium chiapasense
KEGG pathway schp01040
Class: Metabolism > Lipid metabolism
